Organism: Rhizobium aethiopicum. Proteins placed by automatic annotation (unreviewed entries).

Sub-pathway: UDP from UMP (UMPK route)
Step 1 of 1: UMP kinase (EC 2.7.4.22). Genes: pyrH (GGD53_002875, A0A1C3XXP3)
  UMP + ATP = UDP + ADP [RHEA:24400]

Sub-pathway: CTP from UDP
Step 2 of 2: CTP synthase (glutamine hydrolyzing) (EC 6.3.4.2). Genes: pyrG (GGD53_005337, A0A7W6VS19)
  UTP + L-glutamine + ATP + H2O = CTP + L-glutamate + ADP + phosphate + 2 H(+) [RHEA:26426]
  UTP + NH4(+) + ATP = CTP + ADP + phosphate + 2 H(+) [RHEA:16597]
  L-glutamine + H2O = L-glutamate + NH4(+) [RHEA:15889]

Pathway: CTP biosynthesis via de novo pathway (pyrimidine metabolism) in Rhizobium aethiopicum.
